DUMP biosynthesis in Roseovarius bejariae

Class: Pyrimidine metabolism. Proteins placed by automatic annotation (unreviewed entries).

Sub-pathway: dUMP from dCTP (dUTP route)
Step 2 of 2: dUTP diphosphatase (EC 3.6.1.23). Genes: dut (FDP25_07100, A0A844CNZ1)
  dUTP + H2O = dUMP + diphosphate + H(+) [RHEA:10248]
